Pathway: Pyrimidine metabolism - Cellulomonas gilvus
KEGG pathway cga00240
Organism: Cellulomonas gilvus (Prokaryotes > Bacteria > Actinomycetota > Cellulomonas)
Projected from a reference pathway through KEGG orthologs, so not all of it need apply to this organism.
Only part of this genome's gene assignments is listed here.
Class: Metabolism > Nucleotide metabolism

Pyrimidine deoxyribonucleotide biosynthesis, UDP => dTTP (module M00938, complete in this genome):
(1) UDP => dUDP. dUDP + Thioredoxin disulfide + H2O <=> Thioredoxin + UDP (R02018, EC 1.17.4.1). Catalysed by ribonucleoside-diphosphate reductase alpha chain: Celgi_2926; ribonucleoside-diphosphate reductase beta chain: Celgi_2924.
(2) dUDP <=> dUTP. ATP + dUDP <=> ADP + dUTP (R02331, EC 2.7.4.6). Catalysed by nucleoside-diphosphate kinase: Celgi_2121.
(3) dUTP => dUMP. dUTP + H2O <=> dUMP + Diphosphate (R02100, EC 3.6.1.23). Catalysed by dUTP diphosphatase: Celgi_1459.
(4) dUMP => dTMP. dUMP + 5,10-Methylenetetrahydrofolate <=> Dihydrofolate + dTMP (R02101, EC 2.1.1.45). Catalysed by thymidylate synthase: Celgi_2061.
(5) dTMP => dTDP. ATP + dTMP <=> ADP + dTDP (R02094, EC 2.7.4.9). Catalysed by dTMP kinase: Celgi_0313.
(6) dTDP <=> dTTP. ATP + dTDP <=> ADP + dTTP (R02093, EC 2.7.4.6). Catalysed by nucleoside-diphosphate kinase: Celgi_2121.

Pyrimidine ribonucleotide biosynthesis, UMP => UDP/UTP,CDP/CTP (module M00052, complete in this genome):
(1) UMP <=> UDP. ATP + UMP <=> ADP + UDP (R00158, EC 2.7.4.22). Catalysed by uridylate kinase: Celgi_2096.
(2) UDP <=> UTP. ATP + UDP <=> ADP + UTP (R00156, EC 2.7.4.6). Catalysed by nucleoside-diphosphate kinase: Celgi_2121.
(3) UTP => CTP. ATP + UTP + Ammonia <=> ADP + Orthophosphate + CTP (R00571, EC 6.3.4.2). Catalysed by CTP synthase: Celgi_1932. Alternatively: ATP + UTP + L-Glutamine + H2O <=> ADP + Orthophosphate + CTP + L-Glutamate (R00573, EC 6.3.4.2). Catalysed by CTP synthase: Celgi_1932.
(4) CTP <=> CDP. ATP + CDP <=> ADP + CTP (R00570, EC 2.7.4.6). Catalysed by nucleoside-diphosphate kinase: Celgi_2121.

Deoxyribonucleotide biosynthesis, ADP/GDP/CDP/UDP => dATP/dGTP/dCTP/dUTP (module M00053, complete in this genome):
(1) ADP => dADP. dADP + Thioredoxin disulfide + H2O <=> Thioredoxin + ADP (R02017, EC 1.17.4.1). Catalysed by ribonucleoside-diphosphate reductase alpha chain: Celgi_2926; ribonucleoside-diphosphate reductase beta chain: Celgi_2924.
(2) dADP => dATP. ATP + dADP <=> ADP + dATP (R01137, EC 2.7.4.6). Catalysed by nucleoside-diphosphate kinase: Celgi_2121.
(3) New starting compound: GDP => dGDP. dGDP + Thioredoxin disulfide + H2O <=> GDP + Thioredoxin (R02019, EC 1.17.4.1). Catalysed by ribonucleoside-diphosphate reductase alpha chain: Celgi_2926; ribonucleoside-diphosphate reductase beta chain: Celgi_2924.
(4) dGDP => dGTP. ATP + dGDP <=> ADP + dGTP (R01857, EC 2.7.4.6). Catalysed by nucleoside-diphosphate kinase: Celgi_2121.
(5) New starting compound: CDP => dCDP. dCDP + Thioredoxin disulfide + H2O <=> Thioredoxin + CDP (R02024, EC 1.17.4.1). Catalysed by ribonucleoside-diphosphate reductase alpha chain: Celgi_2926; ribonucleoside-diphosphate reductase beta chain: Celgi_2924.
(6) dCDP <=> dCTP. ATP + dCDP <=> ADP + dCTP (R02326, EC 2.7.4.6). Catalysed by nucleoside-diphosphate kinase: Celgi_2121.
(7) New starting compound: UDP => dUDP. Reaction R02018 (Celgi_2926, Celgi_2924), as in step 1 of module M00938.
(8) dUDP <=> dUTP. Reaction R02331 (Celgi_2121), as in step 2 of module M00938.

De novo pyrimidine biosynthesis, glutamine (+ PRPP) => UMP (module M00051, partly present):
(1) L-Glutamine => Carbamoyl phosphate. 2 ATP + L-Glutamine + HCO3- + H2O <=> 2 ADP + Orthophosphate + L-Glutamate + Carbamoyl phosphate (R00575, EC 6.3.5.5). Catalysed by carbamoyl-phosphate synthase large subunit: Celgi_1780, Celgi_2659; carbamoyl-phosphate synthase small subunit: Celgi_1781.
(2) Carbamoyl phosphate => N-Carbamoyl-L-aspartate. Carbamoyl phosphate + L-Aspartate <=> Orthophosphate + N-Carbamoyl-L-aspartate (R01397, EC 2.1.3.2). Catalysed by aspartate carbamoyltransferase catalytic subunit: Celgi_1784.
(3) N-Carbamoyl-L-aspartate <=> (S)-Dihydroorotate. (S)-Dihydroorotate + H2O <=> N-Carbamoyl-L-aspartate (R01993, EC 3.5.2.3). Catalysed by dihydroorotase: Celgi_1783.
(4) (S)-Dihydroorotate <=> Orotate. (S)-Dihydroorotate + Quinone <=> Orotate + Hydroquinone (R01868, EC 1.3.5.2). Catalysed by dihydroorotate dehydrogenase: Celgi_1403.
(5) Orotate + 5-Phospho-alpha-D-ribose 1-diphosphate <=> Orotidine 5'-phosphate. Orotidine 5'-phosphate + Diphosphate <=> Orotate + 5-Phospho-alpha-D-ribose 1-diphosphate (R01870, EC 2.4.2.10). Catalysed by orotate phosphoribosyltransferase: Celgi_2764.
(6) Orotidine 5'-phosphate => UMP. Orotidine 5'-phosphate <=> UMP + CO2 (R00965, EC 4.1.1.23). Catalysed by orotidine-5'-phosphate decarboxylase: Celgi_1779.

Pyrimidine degradation, uracil => beta-alanine, thymine => 3-aminoisobutanoate (module M00046, partly present):
(1) Uracil <=> 5,6-Dihydrouracil. Reaction R00978 or R00977.
(2) 5,6-Dihydrouracil <=> 3-Ureidopropionate. 5,6-Dihydrouracil + H2O <=> 3-Ureidopropionate (R02269, EC 3.5.2.2). Catalysed by dihydropyrimidinase: Celgi_2145.
(3) 3-Ureidopropionate => beta-Alanine. 3-Ureidopropionate + H2O <=> beta-Alanine + CO2 + Ammonia (R00905, EC 3.5.1.6). Catalysed by beta-ureidopropionase: Celgi_2146.
(4) New starting compound: Thymine <=> (R)-5,6-Dihydrothymine. Reaction R01415 or R11026.
(5) (R)-5,6-Dihydrothymine <=> (R)-3-Ureidoisobutyrate. (R)-5,6-Dihydrothymine + H2O <=> (R)-3-Ureidoisobutyrate (R03055, EC 3.5.2.2). Catalysed by dihydropyrimidinase: Celgi_2145.
(6) (R)-3-Ureidoisobutyrate => (R)-3-Amino-2-methylpropanoate. (R)-3-Ureidoisobutyrate + H2O <=> (R)-3-Amino-2-methylpropanoate + CO2 + Ammonia (R04666, EC 3.5.1.6). Catalysed by beta-ureidopropionase: Celgi_2146.

Further reactions:
Uracil => UMP. UMP + Diphosphate <=> Uracil + 5-Phospho-alpha-D-ribose 1-diphosphate (R00966, EC 2.4.2.9). Catalysed by uracil phosphoribosyltransferase: Celgi_2907; pyrimidine operon attenuation protein / uracil phosphoribosyltransferase: Celgi_1785.
UMP => Uridine. UMP + H2O <=> Uridine + Orthophosphate (R00963, EC 3.1.3.5). Catalysed by 5'-nucleotidase: Celgi_1959; 5'-nucleotidase: Celgi_2762.
Uridine => UMP. ATP + Uridine <=> ADP + UMP (R00964, EC 2.7.1.48). Catalysed by uridine kinase: Celgi_3026.
Uridine => UMP. UTP + Uridine <=> UDP + UMP (R00967). Catalysed by uridine kinase: Celgi_3026.
Uridine => UMP. GTP + Uridine <=> GDP + UMP (R00968, EC 2.7.1.48). Catalysed by uridine kinase: Celgi_3026.
Uridine => UMP. ITP + Uridine <=> IDP + UMP (R00970). Catalysed by uridine kinase: Celgi_3026.
Uridine => UMP. dGTP + Uridine <=> dGDP + UMP (R01880). Catalysed by uridine kinase: Celgi_3026.
Uridine => UMP. dTTP + Uridine <=> dTDP + UMP (R02097). Catalysed by uridine kinase: Celgi_3026.
Uridine => UMP. dCTP + Uridine <=> dCDP + UMP (R02327). Catalysed by uridine kinase: Celgi_3026.
Uridine => UMP. dUTP + Uridine <=> dUDP + UMP (R02332). Catalysed by uridine kinase: Celgi_3026.
dUMP => dUDP. ATP + dUMP <=> ADP + dUDP (R02098, EC 2.7.4.9). Catalysed by dTMP kinase: Celgi_0313.
dUMP => Deoxyuridine. dUMP + H2O <=> Deoxyuridine + Orthophosphate (R02102, EC 3.1.3.5). Catalysed by 5'-nucleotidase: Celgi_1959; 5'-nucleotidase: Celgi_2762.
Deoxyuridine => dUMP. ATP + Deoxyuridine <=> ADP + dUMP (R02099, EC 2.7.1.21). Catalysed by thymidine kinase: Celgi_1453.
Deoxyuridine <=> Uracil. Deoxyuridine + Orthophosphate <=> Uracil + 2-Deoxy-D-ribose 1-phosphate (R02484, EC 2.4.2.4). Catalysed by thymidine phosphorylase: Celgi_2514.
dTMP => Thymidine. dTMP + H2O <=> Thymidine + Orthophosphate (R01569, EC 3.1.3.5). Catalysed by 5'-nucleotidase: Celgi_1959; 5'-nucleotidase: Celgi_2762.
Thymidine => dTMP. ATP + Thymidine <=> ADP + dTMP (R01567, EC 2.7.1.21). Catalysed by thymidine kinase: Celgi_1453.
Thymidine <=> Thymine + 2-Deoxy-D-ribose 1-phosphate. Thymidine + Orthophosphate <=> Thymine + 2-Deoxy-D-ribose 1-phosphate (R01570, EC 2.4.2.4). Catalysed by thymidine phosphorylase: Celgi_2514.
UTP => dUTP. UTP + Formate <=> dUTP + CO2 + H2O (R11635, EC 1.1.98.6). Catalysed by ribonucleoside-triphosphate reductase (formate): Celgi_2613.
Cytidine => CMP. ATP + Cytidine <=> ADP + CMP (R00513, EC 2.7.1.48). Catalysed by uridine kinase: Celgi_3026.
CMP => Cytidine. CMP + H2O <=> Cytidine + Orthophosphate (R00511, EC 3.1.3.5). Catalysed by 5'-nucleotidase: Celgi_1959; 5'-nucleotidase: Celgi_2762.
Cytidine => CMP. UTP + Cytidine <=> UDP + CMP (R00516). Catalysed by uridine kinase: Celgi_3026.
CMP <=> CDP. ATP + CMP <=> ADP + CDP (R00512, EC 2.7.4.25). Catalysed by CMP/dCMP kinase: Celgi_1659.
dCMP => Deoxycytidine. dCMP + H2O <=> Deoxycytidine + Orthophosphate (R01664, EC 3.1.3.5). Catalysed by 5'-nucleotidase: Celgi_1959; 5'-nucleotidase: Celgi_2762.
dCMP <=> dCDP. ATP + dCMP <=> ADP + dCDP (R01665, EC 2.7.4.25). Catalysed by CMP/dCMP kinase: Celgi_1659.
2'-Deoxy-5-hydroxymethylcytidine-5'-diphosphate => 2'-Deoxy-5-hydroxymethylcytidine-5'-triphosphate. 2'-Deoxy-5-hydroxymethylcytidine-5'-diphosphate + ATP <=> 2'-Deoxy-5-hydroxymethylcytidine-5'-triphosphate + ADP (R00139, EC 2.7.4.6). Catalysed by nucleoside-diphosphate kinase: Celgi_2121.
Deoxycytidine => Deoxyuridine. Deoxycytidine + H2O <=> Deoxyuridine + Ammonia (R02485, EC 3.5.4.5). Catalysed by cytidine deaminase: Celgi_2515.
dCTP => dUTP. dCTP + H2O <=> dUTP + Ammonia (R02325, EC 3.5.4.13). Catalysed by dCTP deaminase: Celgi_3054.
Cytidine => CMP. GTP + Cytidine <=> GDP + CMP (R00517, EC 2.7.1.48). Catalysed by uridine kinase: Celgi_3026.
Cytidine => CMP. dATP + Cytidine <=> dADP + CMP (R01548). Catalysed by uridine kinase: Celgi_3026.
Cytidine => Uridine. Cytidine + H2O <=> Uridine + Ammonia (R01878, EC 3.5.4.5). Catalysed by cytidine deaminase: Celgi_2515.
Cytidine => CMP. dGTP + Cytidine <=> dGDP + CMP (R02091). Catalysed by uridine kinase: Celgi_3026.
Cytidine => CMP. dCTP + Cytidine <=> dCDP + CMP (R02371). Catalysed by uridine kinase: Celgi_3026.
Cytidine => CMP. dUTP + Cytidine <=> dUDP + CMP (R02372). Catalysed by uridine kinase: Celgi_3026.
CTP => dCTP. CTP + Formate <=> dCTP + CO2 + H2O (R11636, EC 1.1.98.6). Catalysed by ribonucleoside-triphosphate reductase (formate): Celgi_2613.

Modules complete in this genome:
Pyrimidine ribonucleotide biosynthesis, UMP => UDP/UTP,CDP/CTP (M00052)
Deoxyribonucleotide biosynthesis, ADP/GDP/CDP/UDP => dATP/dGTP/dCTP/dUTP (M00053)
Pyrimidine deoxyribonucleotide biosynthesis, UDP => dTTP (M00938)
